Peptidoglycan biosynthesis in Corynebacterium gallinarum

Class: Cell wall biogenesis. Proteins placed by automatic annotation (unreviewed entries).

Member: D-alanine--D-alanine ligase (EC 6.3.2.4). Genes: ddl (H9627_12120, A0A8I0LBM8)
  2 D-alanine + ATP = D-alanyl-D-alanine + ADP + phosphate + H(+) [RHEA:11224]
Member: UDP-N-acetylmuramate dehydrogenase (EC 1.3.1.98). Genes: murB (H9627_04550, A0A8I0HIC3)
  UDP-N-acetyl-alpha-D-muramate + NADP(+) = UDP-N-acetyl-3-O-(1-carboxyvinyl)-alpha-D-glucosamine + NADPH + H(+) [RHEA:12248]
Member: glutamate racemase (EC 5.1.1.3). Genes: murI (H9627_12910, A0A8I0LHK0)
  L-glutamate = D-glutamate [RHEA:12813]
Member: UDP-N-acetylmuramoyl-L-alanine--D-glutamate ligase (EC 6.3.2.9). Genes: murD (H9627_01120, A0A8I0HLY8)
  UDP-N-acetyl-alpha-D-muramoyl-L-alanine + D-glutamate + ATP = UDP-N-acetyl-alpha-D-muramoyl-L-alanyl-D-glutamate + ADP + phosphate + H(+) [RHEA:16429]
Member: UDP-N-acetylglucosamine 1-carboxyvinyltransferase (EC 2.5.1.7). Genes: murA (H9627_06540, A0A8I0HMF8)
  phosphoenolpyruvate + UDP-N-acetyl-alpha-D-glucosamine = UDP-N-acetyl-3-O-(1-carboxyvinyl)-alpha-D-glucosamine + phosphate [RHEA:18681]
Member: UDP-N-acetylmuramate--L-alanine ligase (EC 6.3.2.8). Genes: murC (H9627_01105, A0A8I0LES3)
  UDP-N-acetyl-alpha-D-muramate + L-alanine + ATP = UDP-N-acetyl-alpha-D-muramoyl-L-alanine + ADP + phosphate + H(+) [RHEA:23372]
Member: UDP-N-acetylmuramoyl-L-alanyl-D-glutamate--2,6-diaminopimelate ligase (EC 6.3.2.13). Genes: murE (H9627_01135, A0A8I0HLP4)
  UDP-N-acetyl-alpha-D-muramoyl-L-alanyl-D-glutamate + meso-2,6-diaminopimelate + ATP = UDP-N-acetyl-alpha-D-muramoyl-L-alanyl-gamma-D-glutamyl-meso-2,6-diaminopimelate + ADP + phosphate + H(+) [RHEA:23676]
Member: peptidoglycan glycosyltransferase (EC 2.4.99.28). Genes: H9627_01115 (A0A8I0LGP5)
  [GlcNAc-(1->4)-Mur2Ac(oyl-L-Ala-gamma-D-Glu-L-Lys-D-Ala-D-Ala)](n)-di-trans,octa-cis-undecaprenyl diphosphate + beta-D-GlcNAc-(1->4)-Mur2Ac(oyl-L-Ala-gamma-D-Glu-L-Lys-D-Ala-D-Ala)-di-trans,octa-cis-undecaprenyl diphosphate = [GlcNAc-(1->4)-Mur2Ac(oyl-L-Ala-gamma-D-Glu-L-Lys-D-Ala-D-Ala)](n+1)-di-trans,octa-cis-undecaprenyl diphosphate + di-trans,octa-cis-undecaprenyl diphosphate + H(+) [RHEA:23708]
Member: UDP-N-acetylmuramoyl-tripeptide--D-alanyl-D-alanine ligase (EC 6.3.2.10). Genes: murF (H9627_01130, A0A8I0HNB4)
  D-alanyl-D-alanine + UDP-N-acetyl-alpha-D-muramoyl-L-alanyl-gamma-D-glutamyl-meso-2,6-diaminopimelate + ATP = UDP-N-acetyl-alpha-D-muramoyl-L-alanyl-gamma-D-glutamyl-meso-2,6-diaminopimeloyl-D-alanyl-D-alanine + ADP + phosphate + H(+) [RHEA:28374]
Member: phospho-N-acetylmuramoyl-pentapeptide-transferase (EC 2.7.8.13). Genes: mraY (H9627_01125, A0A8I0HN22)
  UDP-N-acetyl-alpha-D-muramoyl-L-alanyl-gamma-D-glutamyl-meso-2,6-diaminopimeloyl-D-alanyl-D-alanine + di-trans,octa-cis-undecaprenyl phosphate = di-trans,octa-cis-undecaprenyl diphospho-N-acetyl-alpha-D-muramoyl-L-alanyl-D-glutamyl-meso-2,6-diaminopimeloyl-D-alanyl-D-alanine + UMP [RHEA:28386]
Member: undecaprenyldiphospho-muramoylpentapeptide beta-N-acetylglucosaminyltransferase (EC 2.4.1.227). Genes: murG (H9627_01110, A0A8I0LEY1)
  di-trans,octa-cis-undecaprenyl diphospho-N-acetyl-alpha-D-muramoyl-L-alanyl-D-glutamyl-meso-2,6-diaminopimeloyl-D-alanyl-D-alanine + UDP-N-acetyl-alpha-D-glucosamine = di-trans,octa-cis-undecaprenyl diphospho-[N-acetyl-alpha-D-glucosaminyl-(1->4)]-N-acetyl-alpha-D-muramoyl-L-alanyl-D-glutamyl-meso-2,6-diaminopimeloyl-D-alanyl-D-alanine + UDP + H(+) [RHEA:31227]
Member: lipid II isoglutaminyl synthase (glutamine-hydrolyzing) (EC 6.3.5.13); glutaminase (EC 3.5.1.2). Genes: gatD (H9627_06405, A0A8I0HQS7)
  beta-D-GlcNAc-(1->4)-Mur2Ac(oyl-L-Ala-gamma-D-Glu-L-Lys-D-Ala-D-Ala)-di-trans,octa-cis-undecaprenyl diphosphate + L-glutamine + ATP + H2O = beta-D-GlcNAc-(1->4)-Mur2Ac(oyl-L-Ala-D-isoglutaminyl-L-Lys-D-Ala-D-Ala)-di-trans,octa-cis-undecaprenyl diphosphate + L-glutamate + ADP + phosphate + H(+) [RHEA:57928]
  L-glutamine + H2O = L-glutamate + NH4(+) [RHEA:15889]
Member: lipid II isoglutaminyl synthase (glutamine-hydrolyzing) (EC 6.3.5.13). Genes: murT (H9627_06410, A0A8I0LC37)
  beta-D-GlcNAc-(1->4)-Mur2Ac(oyl-L-Ala-gamma-D-Glu-L-Lys-D-Ala-D-Ala)-di-trans,octa-cis-undecaprenyl diphosphate + L-glutamine + ATP + H2O = beta-D-GlcNAc-(1->4)-Mur2Ac(oyl-L-Ala-D-isoglutaminyl-L-Lys-D-Ala-D-Ala)-di-trans,octa-cis-undecaprenyl diphosphate + L-glutamate + ADP + phosphate + H(+) [RHEA:57928]
  beta-D-GlcNAc-(1->4)-Mur2Ac(oyl-L-Ala-gamma-D-O-P-Glu-L-Lys-D-Ala-D-Ala)-di-trans,octa-cis-undecaprenyl diphosphate + NH4(+) = beta-D-GlcNAc-(1->4)-Mur2Ac(oyl-L-Ala-D-isoglutaminyl-L-Lys-D-Ala-D-Ala)-di-trans,octa-cis-undecaprenyl diphosphate + phosphate + H(+) [RHEA:57932]
  beta-D-GlcNAc-(1->4)-Mur2Ac(oyl-L-Ala-gamma-D-Glu-L-Lys-D-Ala-D-Ala)-di-trans,octa-cis-undecaprenyl diphosphate + ATP = beta-D-GlcNAc-(1->4)-Mur2Ac(oyl-L-Ala-gamma-D-O-P-Glu-L-Lys-D-Ala-D-Ala)-di-trans,octa-cis-undecaprenyl diphosphate + ADP [RHEA:59488]
Other members. Genes: H9627_11370 (A0A8I0HKN3), H9627_13060 (A0A8I0LD58), H9627_03805 (A0A8I0LF51)
